One subsystem of KBase model GCF_000217715.1, a genome-scale metabolic model of Halopiger xanaduensis SH-6: 5 reactions and 2 genes.
The model file names no subsystems; reactions are grouped by the subsystem or pathway that their identifiers have in BiGG, VMH, KEGG or MetaCyc, so a group may be only a fragment of its pathway.

1. Undecaprenyl-diphospho-N-acetylmuramoyl-(N-acetylglucosamine)-L-alanyl-gamma-D-glutamyl-L-lysyl-D-alanyl-D-alanine:ammonia ligase (ADP-forming), EC 6.3.5.-
   ATP + NH3 + Undecaprenyl-diphospho-N-acetylmuramoyl-(N-acetylglucosamine)-L-alanyl-gamma-D-glutamyl-L-lysyl-D-alanyl-D-alanine -> ADP + Phosphate + H+ + Undecaprenyl-diphospho-N-acetylmuramoyl-(N-acetylglucosamine)-L-alanyl-D-isoglutaminyl-L-lysyl-D-alanyl-D-alanine  (cytosol)
   Genes: glnA and glnA

2. Undecaprenyl-diphosphate phosphohydrolase, EC 3.6.1.27
   H2O + Bactoprenyl diphosphate -> Phosphate + 2 H+ + Undecaprenylphosphate  (cytosol)
   Genes: HALXA_RS08115

3. UDP-N-acetylmuramoyl-L-alanyl-gamma-D-glutamyl-meso-2,6-diaminopimeloyl-D-alanyl-D-alanine:undecaprenyl-phosphate phospho-N-acetylmuramoyl-pentapeptide-transferase, EC 2.7.8.13
   Undecaprenylphosphate + UDP-N-acetylmuramoyl-L-alanyl-D-glutamyl-6-carboxy-L-lysyl-D-alanyl- D-alanine -> UMP + Undecaprenyl-diphospho-N-acetylmuramoyl-L-alanyl-D-glutamyl-meso-2-6-diaminopimeloyl-D-alanyl-D-alanine  (cytosol)

4. UDP-N-acetyl-D-glucosamine:undecaprenyl-diphospho-N-acetylmuramoyl-L-alanyl-gamma-D-glutamyl-meso-2,6-diaminopimeloyl-D-alanyl-D-alanine 4-beta-N-acetylglucosaminlytransferase, EC 2.4.1.227
   UDP-N-acetylglucosamine + Undecaprenyl-diphospho-N-acetylmuramoyl-L-alanyl-D-glutamyl-meso-2-6-diaminopimeloyl-D-alanyl-D-alanine -> UDP + Undecaprenyl-diphospho-N-acetylmuramoyl--N-acetylglucosamine-L-ala-D-glu-meso-2-6-diaminopimeloyl-D-ala-D-ala  (cytosol)

5. Undecaprenyl-diphospho-N-acetylmuramoyl-(N-acetylglucosamine)-, EC 6.3.1.2
   ATP + NH3 + Undecaprenyl-diphospho-N-acetylmuramoyl--N-acetylglucosamine-L-ala-D-glu-meso-2-6-diaminopimeloyl-D-ala-D-ala -> ADP + Phosphate + H+ + Undecaprenyl-diphospho-N-acetylmuramoyl-(N-acetylglucosamine)-L-alanyl-D-glutaminyl-meso-2,6-diaminopimeloyl-D-alanyl-D-alanine  (cytosol)
   Genes: glnA and glnA

Subsystem: Peptidoglycan biosynthesis